# Phenylalanine metabolism - Mobiluncus curtisii
KEGG pathway mcu00360
Organism: Mobiluncus curtisii (Prokaryotes > Bacteria > Actinomycetota > Mobiluncus)
Genes are placed on KEGG's reference pathway by orthology. The organism may not use every step.
Class: Metabolism > Amino acid metabolism

[Reactions]
trans-Cinnamate => cis-3-(3-Carboxyethenyl)-3,5-cyclohexadiene-1,2-diol. trans-Cinnamate + Oxygen + NADH + H+ <=> cis-3-(3-Carboxyethenyl)-3,5-cyclohexadiene-1,2-diol + NAD+ (R06783, EC 1.14.12.19). Catalysed by 3-phenylpropionate/trans-cinnamate dioxygenase ferredoxin component: HMPREF0573_11880.
Phenylpropanoate => cis-3-(Carboxy-ethyl)-3,5-cyclo-hexadiene-1,2-diol. Phenylpropanoate + Oxygen + NADH + H+ <=> cis-3-(Carboxy-ethyl)-3,5-cyclo-hexadiene-1,2-diol + NAD+ (R06782, EC 1.14.12.19). Catalysed by 3-phenylpropionate/trans-cinnamate dioxygenase ferredoxin component: HMPREF0573_11880.
Phenylpyruvate <=> L-Phenylalanine. L-Phenylalanine + 2-Oxoglutarate <=> Phenylpyruvate + L-Glutamate (R00694, EC 2.6.1.1, 2.6.1.9). Catalysed by aspartate aminotransferase: HMPREF0573_11145; histidinol-phosphate aminotransferase: hisC (HMPREF0573_11852).

[Compounds on the reference map, across all species]
Pyruvate; Acetyl-CoA; Succinate; L-Phenylalanine; L-Tyrosine; Acetaldehyde; Succinyl-CoA; Fumarate; Phenylpyruvate; trans-Cinnamate; Benzoyl-CoA; Phenylacetyl-CoA; 2-Hydroxy-2,4-pentadienoate; Phenylacetaldehyde; 4-Hydroxyphenylacetate; 3-(2-Hydroxyphenyl)propanoate; trans-2-Hydroxycinnamate; alpha-Oxo-benzeneacetic acid; 3-Oxoadipyl-CoA; D-Phenylalanine; 2-Phenylacetamide; 2-Hydroxy-3-phenylpropenoate; N-Acetyl-L-phenylalanine; 4-Hydroxy-2-oxopentanoate; 3-(2,3-Dihydroxyphenyl)propanoate; Phenylacetylglutamine; 2-Hydroxy-6-oxonona-2,4-diene-1,9-dioate; Phenethylamine; 3-Hydroxyphenylacetate; Phenylacetylglycine; Phenyllactate; Phenylpropanoate; 2-Hydroxyphenylacetate; Phenylethyl alcohol; 2,6-Dihydroxyphenylacetate; Phenylacetic acid; 3-(3-Hydroxyphenyl)propanoic acid; cis-3-(Carboxy-ethyl)-3,5-cyclo-hexadiene-1,2-diol; trans-3-Hydroxycinnamate; cis-3-(3-Carboxyethenyl)-3,5-cyclohexadiene-1,2-diol; trans-2,3-Dihydroxycinnamate; 2-Hydroxy-6-ketononatrienedioate; 5-Carboxy-2-pentenoyl-CoA; (3S)-3-Hydroxyadipyl-CoA; Phenylglyoxylyl-CoA; 3-Oxo-5,6-dehydrosuberyl-CoA; 3-Oxo-5,6-dehydrosuberyl-CoA semialdehyde; 2-Oxepin-2(3H)-ylideneacetyl-CoA; 2-(1,2-Epoxy-1,2-dihydrophenyl)acetyl-CoA

[Related pathways]
Glycolysis / Gluconeogenesis; Citrate cycle (TCA cycle); Tyrosine metabolism; Phenylalanine, tyrosine and tryptophan biosynthesis
